A KEGG organism pathway
Organism: Anaerostipes hadrus (Prokaryotes > Bacteria > Clostridia > Anaerostipes)
The steps and any description are KEGG's general ones. This genome's genes are matched to them by orthology.

Interactions and regulation (reference wiring, genes placed by orthology)
  Oxygen activates CL2_20020 [ciaH].
  CL2_00620 [luxS] is linked to R-THMF (relation type not given).
  CL2_28900 [nisK] activates CL2_28890 [nisR] by phosphorylation.
  CL2_28890 [nisR] induces expression of CL2_28900 [nisK] and CL2_28890 [nisR].

Genes
  CL2_00620: LuxS protein involved in autoinducer AI2 synthesis [K07173; EC 4.4.1.21]
  CL2_25690: anthranilate synthase, component I [K01657; EC 4.1.3.27]
  CL2_26650: 3-deoxy-D-arabinoheptulosonate-7-phosphate synthase [K01626; EC 2.5.1.54]
  CL2_04920: Response regulators consisting of a CheY-like receiver domain and a winged-helix DNA-binding domain [K07667]
  CL2_05090: Response regulators consisting of a CheY-like receiver domain and a winged-helix DNA-binding domain [K07667]
  CL2_03900: Uncharacterized protein conserved in bacteria [K09936]
  CL2_20020: His Kinase A (phosphoacceptor) domain./Histidine kinase-, DNA gyrase B-, and HSP90-like ATPase. [K14982; EC 2.7.13.3]
  CL2_00910: membrane protein insertase, YidC/Oxa1 family, C-terminal domain [K03217]
  CL2_26870: protein translocase subunit secF/protein translocase subunit secD [K12257]
  CL2_21550: preprotein translocase, SecE subunit, bacterial [K03073]
  CL2_06270: protein translocase subunit secY/sec61 alpha [K03076]
  CL2_26820: protein translocase subunit yajC [K03210]
  CL2_06860: protein translocase subunit secA [K03070; EC 7.4.2.8]
  CL2_07880: signal recognition particle-docking protein FtsY [K03110]
  CL2_00560: signal recognition particle protein [K03106; EC 3.6.5.4]
  CL2_03090: Response regulator containing a CheY-like receiver domain and a GGDEF domain [K07699]
  CL2_03110: sporulation transcription factor Spo0A [K07699]
  CL2_28900: His Kinase A (phosphoacceptor) domain./Histidine kinase-, DNA gyrase B-, and HSP90-like ATPase./HAMP domain. [K20487; EC 2.7.13.3]
  CL2_28890: Response regulators consisting of a CheY-like receiver domain and a winged-helix DNA-binding domain [K20488]

Name of this pathway: Quorum sensing - Anaerostipes hadrus
KEGG pathway bprl02024
Class: Cellular Processes > Cellular community - prokaryotes
